Chloroalkane and chloroalkene degradation in Sphaerochaeta sp. Phil3 (metagenomic species pangenome msp_1169c)
Subsystem of Gut microbiome atlas model msp_1169c, a genome-scale metabolic model of Sphaerochaeta sp. Phil3 (metagenomic species pangenome msp_1169c). It holds 5 reactions.
The model file names no subsystems; reactions are grouped by the subsystem or pathway that their identifiers have in BiGG, VMH, KEGG or MetaCyc, so a group may be only a fragment of its pathway.

1. Chloroacetaldehyde:NAD+ oxidoreductase, EC 1.2.1.3
   H2O + NAD + 2-Chloroethanal -> NADH + 2 H+ + Chloroacetic acid  (cytosol)

2. trans-3-Chloro-2-propene-1-ol:NAD+ oxidoreductase, EC 1.1.1.1
   NAD + trans-3-Chloro-2-propene-1-ol <-> NADH + H+ + 3-Chloroallyl aldehyde  (cytosol)

3. rxn03552, EC 1.2.1.3
   H2O + 3-Chloroallyl aldehyde -> 3 H+ + trans-3-Chloroacrylic acid  (cytosol)

4. cis-3-Chloro-2-propene-1-ol:NAD+ oxidoreductase, EC 1.1.1.1
   NAD + cis-3-Chloro-2-propene-1-ol <-> NADH + H+ + cis-3-Chloroallyl aldehyde  (cytosol)

5. rxn06890, EC 1.2.1.3
   H2O + cis-3-Chloroallyl aldehyde -> 3 H+ + cis-3-Chloroacrylic acid  (cytosol)